Folate biosynthesis in Qiania dongpingensis
Subsystem of 2763669.3 (emmamglass/ProbioticsAndWomensHealth), a genome-scale metabolic model of Qiania dongpingensis. It holds 13 reactions and 15 genes.
The model file names no subsystems; reactions are grouped by the subsystem or pathway that their identifiers have in BiGG, VMH, KEGG or MetaCyc, so a group may be only a fragment of its pathway.
Identifiers like csep:CP523_15675 are KEGG genes, often of other species, which seem to stand in for this genome's matching genes.

1. Molybdenum Cofactor Biosynthesis Protein 1 (rxn24829_c), EC 4.1.99.18
   H2O + GTP -> 8-amino-2,12,12-trihydroxy-4,4a,5a,6,9,10,11,11a,12,12a-decahydro-[1,3,2]dioxaphosphinino[4',5':5,6]pyrano[3,2-g]pteridine 2-oxide + PPi + H+  (cytosol)
   Genes: csep:CP523_15675 or mpy:Mpsy_0101 or mtuh:I917_06110 or tphg:FUT81_11845 or thb:N186_04345

2. Gtp 8,9-Hydrolase (rxn00302_c), EC 3.5.4.16
   H2O + GTP -> Formamidopyrimidine nucleoside triphosphate + H+  (cytosol)
   Genes: rto:RTO_04670 or str:Sterm_2941

3. Formamidopyrimidine Nucleoside Triphosphate Amidohydrolase (rxn03419_c), EC 3.5.4.16
   H2O + Formamidopyrimidine nucleoside triphosphate <-> 2,5-Diaminopyrimidine nucleoside triphosphate + Formate + H+  (cytosol)
   Genes: rto:RTO_04670 or str:Sterm_2941

4. 2,5-Diaminopyrimidine Nucleoside Triphosphate Mutase (rxn03421_c), EC 3.5.4.16
   2,5-Diaminopyrimidine nucleoside triphosphate <-> 2,5-Diamino-6-(5'-triphosphoryl-3',4'-trihydroxy-2'-oxopentyl)- amino-4-oxopyrimidine  (cytosol)
   Genes: rto:RTO_04670 or str:Sterm_2941

5. 2-Amino-4-Hydroxy-6-(Erythro-1,2,3-Trihydroxypropyl) Dihydropteridine Triphosphate Hydrolase (rxn03174_c), EC 3.5.4.16
   2,5-Diamino-6-(5'-triphosphoryl-3',4'-trihydroxy-2'-oxopentyl)- amino-4-oxopyrimidine -> 7,8-Dihydroneopterin 3'-triphosphate + H2O  (cytosol)
   Genes: rto:RTO_04670 or str:Sterm_2941

6. 2-Amino-4-Hydroxy-6-(Erythro-1,2,3-Trihydroxypropyl) Dihydropteridine Triphosphate Phosphohydrolase (Alkaline Optimum) (rxn03167_c), EC 3.1.3.1
   3 H2O + 7,8-Dihydroneopterin 3'-triphosphate -> Dihydroneopterin + 3 Phosphate + 2 H+  (cytosol)
   Genes: pmo:Pmob_1448 or acel:acsn021_21480

7. Dihydroneopterin Aldolase (rxn30368_c), EC 4.1.2.25
   Dihydroneopterin <-> Glycolaldehyde + 6-hydroxymethyl dihydropterin  (cytosol)
   Genes: csci:HDCHBGLK_03410

8. 2-Amino-4-hydroxy-6-hydroxymethyl-7,8-dihydropteridine:4- (rxn30369_c), EC 2.5.1.15
   6-hydroxymethyl dihydropterin + ABEE <-> H2O + Dihydropteroate  (cytosol)
   Genes: rob:CK5_23140

9. 7,8-dihydrofolate synthetase (rxn19488_c), EC 6.3.2.12, 6.3.2.17
   ATP + L-Glutamate + Dihydropteroate -> ADP + Phosphate + H+ + Dihydrofolate  (cytosol)
   Genes: rum:CK1_32570 or bpro:PMF13cell1_02143

10. 2-amino-4-hydroxy-6-hydroxymethyldihydropteridine diphosphokinase (rxn30396_c), EC 2.7.6.3
   ATP + 6-hydroxymethyl dihydropterin <-> AMP + 2 H+ + 2-Amino-4-hydroxy-6-hydroxymethyl-7-8-dihydropteridinediphosphate  (cytosol)
   Genes: csci:HDCHBGLK_03410

11. (2-amino-4-hydroxy-7,8-dihydropteridin-6-yl)methyl-diphosphate:4-aminobenzoate 2-amino-4-hydroxydihydropteridine-6-methenyltransferase (rxn30380_c), EC 2.5.1.15
   2-Amino-4-hydroxy-6-hydroxymethyl-7-8-dihydropteridinediphosphate + ABEE -> Dihydropteroate + PPi  (cytosol)
   Genes: rob:CK5_23140

12. Aminodeoxychorismate Synthase (rxn20499_c), EC 2.6.1.85
   L-Glutamine + Chorismate <-> L-Glutamate + ADC  (cytosol)
   Genes: blab:EYS05_00265

13. Aminodeoxychorismate Lyase (rxn19071_c), EC 4.1.3.38
   ADC -> Pyruvate + ABEE + H+  (cytosol)
   Genes: bprl:CL2_11090